Gut microbiome atlas model msp_1329: Peptidoglycan biosynthesis
Organism: Veillonella tobetsuensis (metagenomic species pangenome msp_1329)
9 reactions.
The model file names no subsystems; reactions are grouped by the subsystem or pathway that their identifiers have in BiGG, VMH, KEGG or MetaCyc, so a group may be only a fragment of its pathway.

1. UDP-N-acetylmuramoyl-L-alanyl-D-glutamyl-L-lysine:alanyl-D-alanine, EC 6.3.2.10
   ATP + Ala-Ala + UDP-N-acetylmuramoyl-L-alanyl-D-glutamyl-L-lysine → ADP + Phosphate + H+ + UDP-N-acetylmuramoyl-L-alanyl-D-glutamyl-L-lysyl-D-alanyl-D-alanine  (cytosol)

2. UDP-N-acetylmuramoyl-L-alanyl-D-glutamyl-L-lysine:alanyl-D-alanine, EC 6.3.2.10
   ATP + Ala-Ala + UDP-N-acetylmuramoyl-L-alanyl-gamma-D-glutamyl-L-lysine → ADP + Phosphate + H+ + UDPMurAc(oyl-L-Ala-D-gamma-Glu-L-Lys-D-Ala-D-Ala)  (cytosol)

3. UDPMurAc(oyl-L-Ala-D-gamma-Glu-L-Lys-D-Ala-D-Ala):undecaprenyl-, EC 2.7.8.13
   Undecaprenylphosphate + UDPMurAc(oyl-L-Ala-D-gamma-Glu-L-Lys-D-Ala-D-Ala) ⇌ UMP + MurAc(oyl-L-Ala-D-gamma-Glu-L-Lys-D-Ala-D-Ala)-diphospho- undecaprenol  (cytosol)

4. UDPMurAc(oyl-L-Ala-D-gamma-Glu-L-Lys-D-Ala-D-Ala):undecaprenyl-, EC 2.7.8.13
   Undecaprenylphosphate + UDP-N-acetylmuramoyl-L-alanyl-D-glutamyl-6-carboxy-L-lysyl-D-alanyl- D-alanine ⇌ UMP + Undecaprenyl-diphospho-N-acetylmuramoyl-L-alanyl-D-glutamyl-meso-2-6-diaminopimeloyl-D-alanyl-D-alanine  (cytosol)

5. UDP-N-acetylglucosamine-N-acetylmuramyl-(pentapeptide)pyrophosphoryl-undecaprenol N-acetylglucosamine transferase, EC 2.4.1.227
   UDP-N-acetylglucosamine + Undecaprenyl-diphospho-N-acetylmuramoyl-L-alanyl-D-glutamyl-meso-2-6-diaminopimeloyl-D-alanyl-D-alanine ⇌ UDP + Undecaprenyl-diphospho-N-acetylmuramoyl--N-acetylglucosamine-L-ala-D-glu-meso-2-6-diaminopimeloyl-D-ala-D-ala  (cytosol)

6. UDP-N-acetylglucosamine-N-acetylmuramyl-(pentapeptide)pyrophosphoryl-undecaprenol N-acetylglucosamine transferase, EC 2.4.1.227
   UDP-N-acetylglucosamine + MurAc(oyl-L-Ala-D-gamma-Glu-L-Lys-D-Ala-D-Ala)-diphospho- undecaprenol ⇌ UDP + Undecaprenyl-diphospho-N-acetylmuramoyl-(N-acetylglucosamine)-L-alanyl-gamma-D-glutamyl-L-lysyl-D-alanyl-D-alanine  (cytosol)

7. Undecaprenyl-diphospho-N-acetylmuramoyl-(N-acetylglucosamine)-, EC 6.3.1.2
   ATP + NH3 + Undecaprenyl-diphospho-N-acetylmuramoyl-(N-acetylglucosamine)-L-alanyl-gamma-D-glutamyl-L-lysyl-D-alanyl-D-alanine → ADP + Phosphate + H+ + Undecaprenyl-diphospho-N-acetylmuramoyl-(N-acetylglucosamine)-L-alanyl-D-isoglutaminyl-L-lysyl-D-alanyl-D-alanine  (cytosol)

8. ATP:undecaprenol phosphotransferase, EC 2.7.1.66
   ATP + Undecaprenol → ADP + Undecaprenylphosphate  (cytosol)

9. Undecaprenyl-diphosphate phosphohydrolase, EC 3.6.1.27
   H2O + Bactoprenyl diphosphate → Phosphate + H+ + Undecaprenylphosphate  (cytosol)